L-methionine biosynthesis II (plants)

Organism: Carica papaya
Source: PapayaCyc enzyme list, placed on PMN pathways by enzyme name (computationally predicted pathway/genome database)

Reaction steps:
1. L-homoserine + ATP => H+ + O-phospho-L-homoserine + ADP (EC 2.7.1.39; HOMOSERKIN-RXN)
   enzyme: homoserine kinase, encoded by EVM.TU.SUPERCONTIG_60.14
2. L-cysteine + O-phospho-L-homoserine => L-cystathionine + phosphate (EC 2.5.1.48; CYSPH-RXN)
   no enzyme is linked to this step in the database
3. L-cystathionine => 2-aminoprop-2-enoate + L-homocysteine (EC 4.4.1.8; RXN-15131)
   no enzyme is linked to this step in the database
4. 2-aminoprop-2-enoate => 2-iminopropanoate (RXN-15124; spontaneous)
5. 2-iminopropanoate + H2O => pyruvate + ammonium (EC 3.5.99.10; RXN-15127; spontaneous)
6. 5-methyltetrahydropteroyl tri-L-glutamate + L-homocysteine => tetrahydropteroyl tri-L-glutamate + L-methionine (EC 2.1.1.14; HOMOCYSMET-RXN)
   enzyme: cobalamin-independent homocysteine transmethylase, encoded by EVM.TU.SUPERCONTIG_103.99, EVM.TU.SUPERCONTIG_161.10
   follows step 3

Genes (3): EVM.TU.SUPERCONTIG_60.14, EVM.TU.SUPERCONTIG_103.99, EVM.TU.SUPERCONTIG_161.10

Identifier: PWY-702
Synonyms: L-methionine biosynthesis via O-phospho-homoserine
Pathway class: L-methionine De Novo Biosynthesis
Part of: superpathway of L-lysine, L-threonine and L-methionine biosynthesis II
Evidence in the reference record: computational

Summary (from the reference record of this pathway):
Methionine biosynthesis in plants differs from that in microorganisms. O-phospho-homoserine, instead of O-succinyl-homoserine, is the intermediate converting homoserine to cystathionine. Plants can utilize 5-methyltetrahydropteroyltriglutamate, S-methylmethionine, and S-adenosylmethionine as methyl donors in converting homocysteine to methionine.
